Chorismate biosynthesis in Acetomicrobium hydrogeniformans ATCC BAA-1850

Class: Metabolic intermediate biosynthesis. Proteins placed by automatic annotation (unreviewed entries).

Sub-pathway: chorismate from D-erythrose 4-phosphate and phosphoenolpyruvate
Step 2 of 7: 3-dehydroquinate synthase (EC 4.2.3.4); shikimate kinase (EC 2.7.1.71). Genes: aroB (HMPREF1705_04448, A0A0T5X9Y7)
  7-phospho-2-dehydro-3-deoxy-D-arabino-heptonate = 3-dehydroquinate + phosphate [RHEA:21968]
  shikimate + ATP = 3-phosphoshikimate + ADP + H(+) [RHEA:13121]
Step 3 of 7: 3-dehydroquinate dehydratase (EC 4.2.1.10). Genes: aroD (HMPREF1705_03755, A0A0T5XDR4)
  3-dehydroquinate = 3-dehydroshikimate + H2O [RHEA:21096]
Step 4 of 7: shikimate dehydrogenase (NADP(+)) (EC 1.1.1.25). Genes: aroE (HMPREF1705_03754, A0A0T5XDL6)
  shikimate + NADP(+) = 3-dehydroshikimate + NADPH + H(+) [RHEA:17737]
Step 6 of 7: 3-phosphoshikimate 1-carboxyvinyltransferase (EC 2.5.1.19). Genes: aroA (HMPREF1705_04445, A0A0T5X9Y1)
  3-phosphoshikimate + phosphoenolpyruvate = 5-O-(1-carboxyvinyl)-3-phosphoshikimate + phosphate [RHEA:21256]
Step 7 of 7: chorismate synthase (EC 4.2.3.5). Genes: aroC (HMPREF1705_04447, A0A0T5XB96)
  5-O-(1-carboxyvinyl)-3-phosphoshikimate = chorismate + phosphate [RHEA:21020]
